# Phytohormone action > auxin > transport > polar auxin transport > auxin transporter (PIN)

Organism: Medicago truncatula
Source: MapMan bin assignment (PLAZA 5.0)

Genes assigned to this bin (12):
Medtr4g084870, Medtr1g029190, Medtr6g069510, Medtr7g079720, Medtr6g011400, Medtr8g107360, Medtr4g127090, Medtr7g009370, Medtr2g038470, Medtr1g030890, Medtr7g089360, Medtr4g127100

Identifier: 11.2.4.1.1
Parent bin: Phytohormone action > auxin > transport > polar auxin transport
